A KEGG organism pathway
Organism: Pseudochrobactrum algeriensis (Prokaryotes > Bacteria > Alphaproteobacteria > Pseudochrobactrum)
Projected from a reference pathway through KEGG orthologs, so not all of it need apply to this organism.
Only part of this genome's gene assignments is listed here.

Reactions:
Phosphonoacetaldehyde => Phosphonoacetate. Phosphonoacetaldehyde + NAD+ + H2O <=> Phosphonoacetate + NADH + H+ (R04251, EC 1.2.1.-). Catalysed by phosphonoacetaldehyde dehydrogenase: phnY (KHQ08_12895).
Phosphonoacetate => Acetate. Phosphonoacetate + H2O <=> Acetate + Orthophosphate (R00318, EC 3.11.1.2). Catalysed by phosphonoacetate hydrolase: phnA (KHQ08_12900).
Methylphosphonate => alpha-D-Ribose 1-methylphosphonate 5-triphosphate. ATP + Methylphosphonate <=> alpha-D-Ribose 1-methylphosphonate 5-triphosphate + Adenine (R10185, EC 2.7.8.37). Catalysed by alpha-D-ribose 1-methylphosphonate 5-triphosphate synthase subunit PhnL: phnL (KHQ08_03260); alpha-D-ribose 1-methylphosphonate 5-triphosphate synthase subunit PhnH: phnH (KHQ08_03240); alpha-D-ribose 1-methylphosphonate 5-triphosphate synthase subunit PhnG: phnG (KHQ08_03235).
alpha-D-Ribose 1,2-cyclic phosphate 5-phosphate => D-Ribose 1,5-bisphosphate. alpha-D-Ribose 1,2-cyclic phosphate 5-phosphate + H2O <=> D-Ribose 1,5-bisphosphate (R10205, EC 3.1.4.55). Catalysed by phosphoribosyl 1,2-cyclic phosphate phosphodiesterase: KHQ08_09020.

The pathway described above: Phosphonate and phosphinate metabolism - Pseudochrobactrum algeriensis
KEGG pathway pscq00440
Class: Metabolism > Metabolism of other amino acids

Natural products containing carbon-phosphorous bonds, so-called C-P compounds, are derivatives of phosphonate and phosphinate with substitution of alkyl group for hydrogen of phosphorus-hydrogen bonds. C-P compounds have been found in many organisms, but only protists and bacteria, mostly Actinobacteria, have biosynthetic capacity. A common reaction in the biosynthetic pathway is C-P bond forming reaction from phosphoenolpyruvate (PEP) to phosphonopyruvate (PnPy) catalyzed by PEP phosphomutase. 2-Aminoethylphosphonate (AEP) is the most abundant C-P compound in the natural world. AEP derivatives include phosphonoprotein, phosphonoglycan, and phosphonolipid. Other known C-P compounds are bioactive substances used in medicine (antibiotics) and agriculture (herbicide) such as fosfomycin, FR-33289, rhizocticin, and bialaphos.
